A KEGG organism pathway
Organism: Saccharolobus caldissimus (Prokaryotes > Archaea > Thermoproteota > Saccharolobus)
Projected from a reference pathway through KEGG orthologs, so not all of it need apply to this organism.
Only part of this genome's gene assignments is listed here.

Reactions
Crotonoyl-CoA => (S)-3-Hydroxybutanoyl-CoA. (S)-3-Hydroxybutanoyl-CoA <=> Crotonoyl-CoA + H2O (R03026, EC 4.2.1.17). Catalysed by enoyl-CoA hydratase: SACC_22900.
Acetoacetyl-CoA => Acetyl-CoA. 2 Acetyl-CoA <=> CoA + Acetoacetyl-CoA (R00238, EC 2.3.1.9). Catalysed by acetyl-CoA C-acetyltransferase: SACC_13330, SACC_13340, SACC_14420, SACC_19140, SACC_22910, SACC_29410.
Enzyme N6-(dihydrolipoyl)lysine => Enzyme N6-(lipoyl)lysine. Enzyme N6-(dihydrolipoyl)lysine + NAD+ <=> Enzyme N6-(lipoyl)lysine + NADH + H+ (R07618, EC 1.8.1.4). Catalysed by dihydrolipoyl dehydrogenase: SACC_10130, SACC_21280, SACC_22250, SACC_24690.

Name of this pathway: Lysine degradation - Saccharolobus caldissimus
KEGG pathway scas00310
Class: Metabolism > Amino acid metabolism
